EMBL GEMs Halobacillus karajensis DSM 14948: Reactions with no subsystem
Organism: Halobacillus karajensis DSM 14948
27 reactions and 21 genes.

- Nicotinamide adenine dinucleotide + 1-Propanol <=> H+ + Nicotinamide adenine dinucleotide - reduced + Propanal in the cytosol. Alcohol dehydrogenase (propanol) (EC 1.1.1.202), encoded by WP_074734673.1.
- Nicotinamide adenine dinucleotide phosphate + Butanol => Butanal + H+ + Nicotinamide adenine dinucleotide phosphate - reduced in the cytosol. Alcohol dehydrogenase (butanol) NADP depnedent (EC 1.1.1, 1.1.1.-, 1.1.1.1), encoded by WP_074733230.1.
- L-Glutamate + Mercaptopyruvate => 2-Oxoglutarate + L-Cysteine in the cytosol. Cysteine transaminase irreversible (EC 2.6.1.3), encoded by WP_074734244.1.
- L-Cysteine + O-Succinyl-L-homoserine => H+ + Succinate + L Cystathionine in the cytosol. O succinylhomoserine lyase  L cysteine, encoded by WP_074736049.1.
- H2O + L Cystathionine => 2-Oxobutanoate + L-Cysteine + Ammonium in the cytosol. Cystathionine g lyase, encoded by WP_035508645.1.
- 0.000215957 10-Formyltetrahydrofolate + 0.497466 L-Alanine + 0.000215957 S-Adenosyl-L-methionine + 0.286451 L-Arginine + 0.233442 L-Asparagine + 0.233442 L-Aspartate + 52.4155 ATP + 0.00504062 Calcium + 0.00504062 Chloride + 0.000557809 Coenzyme A + 9.68419e-05 Co2+ + 0.129292 CTP + 0.000686609 Cu2+ + 0.0886878 L-Cysteine + 0.0253397 DATP + 0.0261638 DCTP + 0.0261638 DGTP + 0.0253397 DTTP + 0.000215957 Flavin adenine dinucleotide oxidized + 0.00650293 Fe2+ + 0.00756142 Fe3+ + 0.254849 L-Glutamine + 0.254849 L-Glutamate + 0.59329 Glycine + 0.208303 GTP + 47.0666 H2O + 0.0917461 L-Histidine + 0.281354 L-Isoleucine + 0.189029 Potassium + 0.436303 L-Leucine + 0.332324 L-Lysine + 0.148832 L-Methionine + 0.00840103 Magnesium + 0.000215957 5,10-Methylenetetrahydrofolate + 0.000669178 Mn2+ + 9.68419e-05 Menaquinol 8 + 0.00177318 Nicotinamide adenine dinucleotide + 0.000432883 Nicotinamide adenine dinucleotide phosphate + 0.179414 L-Phenylalanine + 0.214074 L-Proline + 0.000215957 Pyridoxal 5'-phosphate + 0.000215957 Riboflavin + 0.208977 L-Serine + 0.004201 Sulfate + 0.000215957 5,6,7,8-Tetrahydrofolate + 0.000215957 Thiamine diphosphate + 0.245675 L-Threonine + 0.0550478 L-Tryptophan + 0.133541 L-Tyrosine + 0.0968419 Undecaprenyl-diphospho-N-acetylmuramoyl-(N-acetylglucosamine)-L-ala-D-glu-meso-2,6-diaminopimeloyl-D-ala-D-ala + 0.139553 UTP + 0.409798 L-Valine + 0.000330231 Zinc => 52.2462 ADP + 52.2462 H+ + 52.242 Phosphate + 0.749462 Diphosphate in the cytosol. Biomass reaction, no gene assigned.
- H2O + L Cystathionine => L-Homocysteine + Ammonium + Pyruvate in the cytosol. Cystathionine b lyase, encoded by WP_035511043.1.
- L-Homocysteine + L-Serine => H2O + L Cystathionine in the cytosol. Cystathionine b synthase, encoded by WP_035508644.1.
- Coenzyme A + Pyruvate + Ferredoxin (oxidized form 4:2) <=> Acetyl-CoA + CO2 + H+ + Ferredoxin (reduced form 4:2) in the cytosol. Pyruvate synthase, no gene assigned.
- Acetoacetyl-CoA + Acetyl-CoA + H2O => Coenzyme A + H+ + Hydroxymethylglutaryl CoA in the cytosol. Hydroxymethylglutaryl CoA synthase (ir) (EC 2.3.3.10), no gene assigned.
- H+ + Nicotinamide adenine dinucleotide - reduced + 2 Nicotinamide adenine dinucleotide phosphate + Ferredoxin (reduced form 4:2) => Nicotinamide adenine dinucleotide + 2 Nicotinamide adenine dinucleotide phosphate - reduced + Ferredoxin (oxidized form 4:2) in the cytosol. Ferredoxin : nadp reductase, encoded by WP_051744221.1.
- (S)-3-Hydroxydodecanoyl-CoA <=> H2O + Trans Dodec 2 enoyl CoA in the cytosol. 3 hydroxyacyl CoA dehydratase  3 hydroxydodecanoyl CoA, encoded by WP_035505083.1 or WP_035509534.1.
- Reduced FMN + Nicotinamide adenine dinucleotide phosphate => FMN + H+ + Nicotinamide adenine dinucleotide phosphate - reduced in the cytosol. NAD(P)H-flavin oxidoreductase (EC 1.5.1.39), encoded by WP_035511224.1.
- Acetoacetyl-CoA + H+ + Nicotinamide adenine dinucleotide - reduced <=> Nicotinamide adenine dinucleotide + S 3 Hydroxybutyryl CoA in the cytosol. 3 hydroxyacyl CoA dehydrogenase  acetoacetyl CoA, encoded by WP_035505874.1 or WP_035506734.1.
- S 3 Hydroxybutyryl CoA <=> Crotonoyl-CoA + H2O in the cytosol. 3 hydroxyacyl CoA dehydratase  3 hydroxybutanoyl CoA, encoded by WP_035505083.1 or WP_035509534.1.
- 5-Formamido-1-(5-phospho-D-ribosyl)imidazole-4-carboxamide => H2O + IMP in the cytosol. IMP cyclohydrolase (EC 3.5.4.10), encoded by WP_074734826.1.
- 3-Oxohexanoyl-CoA + Coenzyme A => Acetyl-CoA + Butanoyl-CoA in the cytosol. 3-ketoacyl-CoA thiolase (EC 2.3.1.9), encoded by WP_074733290.1.
- 3-Oxooctanoyl-CoA + Coenzyme A => Acetyl-CoA + Hexanoyl-CoA (n-C6:0CoA) in the cytosol. 3-ketoacyl-CoA thiolase (EC 2.3.1.9), encoded by WP_074733290.1.
- 3-Oxodecanoyl-CoA + Coenzyme A => Acetyl-CoA + Octanoyl-CoA (n-C8:0CoA) in the cytosol. 3-ketoacyl-CoA thiolase (EC 2.3.1.9), encoded by WP_074733290.1.
- 3-Oxododecanoyl-CoA + Coenzyme A => Acetyl-CoA + Decanoyl-CoA (n-C10:0CoA) in the cytosol. 3-ketoacyl-CoA thiolase (EC 2.3.1.9), encoded by WP_074733290.1.
- 3-Oxotetradecanoyl-CoA + Coenzyme A => Acetyl-CoA + Dodecanoyl-CoA (n-C12:0CoA) in the cytosol. 3-ketoacyl-CoA thiolase (EC 2.3.1.9), encoded by WP_074733290.1.
- 3-Oxohexadecanoyl-CoA + Coenzyme A => Acetyl-CoA + Tetradecanoyl-CoA (n-C14:0CoA) in the cytosol. 3-ketoacyl-CoA thiolase (EC 2.3.1.9), encoded by WP_074733290.1.
- Coenzyme A + Nicotinamide adenine dinucleotide + 2R 2 Methyl 3 oxopropanoate => CO2 + Nicotinamide adenine dinucleotide - reduced + Propanoyl-CoA in the cytosol. Methylmalonate semialdehyde dehydrogenase, encoded by WP_074735808.1.
- H2O + 2-Oxopent-4-enoate => 4-Hydroxy-2-oxopentanoate in the cytosol. OP4ENH3 (EC 4.2.1.80), encoded by WP_074735845.1.
- 4-Hydroxy-2-oxopentanoate => Acetaldehyde + Pyruvate in the cytosol. HOPNTAL3 (EC 4.1.3.39), encoded by WP_074735865.1.
- 3-Phospho-D-glyceroyl phosphate + ADP <=> 3-Phospho-D-glycerate + ATP in the cytosol. Phosphoglycerate kinase, encoded by WP_074732949.1.
- 3-Phospho-D-glycerate <=> D-Glycerate 2-phosphate in the cytosol. Phosphoglycerate mutase (EC 5.4.2.12), encoded by WP_035506033.1 or WP_074732942.1.

Genes: WP_074734673.1, WP_074733230.1, WP_074734244.1, WP_035508645.1, WP_035511043.1, WP_035508644.1, WP_035505083.1, WP_035509534.1, WP_035511224.1, WP_051744221.1, WP_035505874.1, WP_035506734.1, WP_074735865.1, WP_074734826.1, WP_074733290.1, WP_074735808.1, WP_074735845.1, WP_074732949.1, WP_035506033.1, WP_074732942.1, WP_074736049.1